DUMP biosynthesis in Chiayiivirga flava

Class: Pyrimidine metabolism. Proteins placed by automatic annotation (unreviewed entries).

Sub-pathway: dUMP from dCTP (dUTP route)
Step 1 of 2: dCTP deaminase (EC 3.5.4.13). Genes: dcd (HNQ52_000511, A0A7W8D2Y6)
  dCTP + H2O + H(+) = dUTP + NH4(+) [RHEA:22680]
Step 2 of 2: dUTP diphosphatase (EC 3.6.1.23). Genes: dut (HNQ52_001035, A0A7W8D3Z5)
  dUTP + H2O = dUMP + diphosphate + H(+) [RHEA:10248]
